Organism: Thalassobacillus cyri. Proteins placed by automatic annotation (unreviewed entries).

Sub-pathway: malonyl-CoA from acetyl-CoA
Step 1 of 1: biotin carboxylase (EC 6.3.4.14). Genes: SAMN05421743_11852 (A0A1H4GTB4)
  N(6)-biotinyl-L-lysyl-[protein] + hydrogencarbonate + ATP = N(6)-carboxybiotinyl-L-lysyl-[protein] + ADP + phosphate + H(+) [RHEA:13501]
Step 1 of 1: acetyl-CoA carboxytransferase (EC 2.1.3.15). Genes: accA (SAMN05421743_10585, A0A1H4BM65), accD (SAMN05421743_10584, A0A1H4BM86)
  N(6)-carboxybiotinyl-L-lysyl-[protein] + acetyl-CoA = N(6)-biotinyl-L-lysyl-[protein] + malonyl-CoA [RHEA:54728]

Pathway: malonyl-CoA biosynthesis (lipid metabolism) in Thalassobacillus cyri.
